A KEGG organism pathway
Organism: Pseudopedobacter saltans (Prokaryotes > Bacteria > Bacteroidota > Pseudopedobacter)
Projected from a reference pathway through KEGG orthologs, so not all of it need apply to this organism.

Interactions and regulation (reference wiring, genes placed by orthology):
  Key: -> activation, -| inhibition, => induced expression, =| repressed expression, --- binding, -+- dissociation, ..> indirect effect, -/- lost interaction, ... state change.
  Pedsa_1357 [iscS]/Pedsa_2074 [iscS] -> Pedsa_1379 [moeZR]

Genes:
  Pedsa_1357: cysteine desulfurase IscS [K04487; EC 2.8.1.7]
  Pedsa_2074: Cysteine desulfurase [K04487; EC 2.8.1.7]
  Pedsa_0784: tRNA (5-methylaminomethyl-2-thiouridylate)-methyltransferase [K00566; EC 2.8.1.13]
  Pedsa_1379: UBA/THIF-type NAD/FAD binding protein [K21147; EC 2.7.7.80, 2.7.7.-, 2.8.1.11, 2.8.1.-]
  Pedsa_1386: thiamine biosynthesis protein ThiS [K03154]

The pathway described above: Sulfur relay system - Pseudopedobacter saltans
KEGG pathway psn04122
Class: Genetic Information Processing > Folding, sorting and degradation

Ubiquitin and ubiquitin-like proteins (Ubls) are signalling messengers that control many cellular functions, such as cell proliferation, apoptosis, and DNA repair. It is suggested that Ub-protein modification evolved from prokaryotic sulfurtransfer systems. Molybdenum cofactor (Moco) and thiamin are sulfur-containing cofactors whose biosynthesis includes a key sulfur transfer step that uses unique sulfur carrier proteins, MoaD and ThiS. Ubiquitin, MoaD, and ThiS are all structurally related proteins whose C-termini are activated through adenylation by homologous E1-like enzymes. s2T biosynthesis may share similar chemistry with Moco and thiamin synthesis. In Saccharomyces cerevisiae, Urm1 and Uba4 function as part of a ubl protein conjugation system, though they have sequence homology to bacterial sulfur-transfer enzymes and the ability to function in sulfur transfer.
